Aminosugar metabolism in Roseburia faecis ERR2230155
Subsystem of AGORA2 Roseburia faecis ERR2230155, a genome-scale metabolic model of Roseburia faecis ERR2230155, version 2.01. It holds 13 reactions and 16 genes.

1. N-Acetylglucosamine-6-Phosphate Deacetylase (AGDC), EC 3.5.1.25
   N-acetyl-D-glucosamine 6-phosphate(2-) + Water → Acetate + D-Glucosamine 6-phosphate  (cytosol)
   Genes: ERR2230155.contigs.RAST.CDS.640
   Rhea 22939; KEGG R02059; MetaNetX MNXR95528

2. Glucosamine-6-Phosphate Deaminase (G6PDA), EC 3.5.99.6
   D-Glucosamine 6-phosphate + Water → D-Fructose 6-phosphate + Ammonium  (cytosol)
   Genes: ERR2230155.contigs.RAST.CDS.641
   Rhea 12175; KEGG R00765; MetaNetX MNXR99905

3. Glutamine-Fructose-6-Phosphate Transaminase (GF6PTA), EC 2.6.1.16
   D-Fructose 6-phosphate + L-glutamine → D-Glucosamine 6-phosphate + L-glutamate  (cytosol)
   Genes: ERR2230155.contigs.RAST.CDS.3658
   MetaNetX MNXR100107

4. Hexosaminidase (AHEXASE3), EC 3.2.1.52
   N,N-diacetylchitobiose + Water ⇌ 2 N-acetyl-D-glucosamine  (cytosol)
   Genes: ERR2230155.contigs.RAST.CDS.1550
   MetaNetX MNXR5635

5. N-Acetylglucosamine 2-Epimerase (ACGAM2E), EC 5.1.3.8
   N-acetyl-D-glucosamine ⇌ N-acetyl-D-mannosamine  (cytosol)
   Genes: ERR2230155.contigs.RAST.CDS.1709
   KEGG R01207; MetaNetX MNXR95247

6. N-acetylneuraminate synthase (ACNAMS), EC 2.5.1.56, 4.1.3.19
   N-acetyl-D-mannosamine + Water + Phosphoenolpyruvate → N-acetylneuraminate + hydrogenphosphate  (cytosol)
   Genes: ERR2230155.contigs.RAST.CDS.953
   MetaNetX MNXR26433

7. UDP-N-acetyl-D-glucosamine 2-epimerase (Hydrolysis) (UAG2EMA), EC 3.2.1.183, 5.1.3.14, 5.1.3.7
   Water + UDP-N-acetyl-alpha-D-glucosamine(2-) ⇌ N-acetyl-D-mannosamine + proton + UDP  (cytosol)
   Genes: ERR2230155.contigs.RAST.CDS.415
   KEGG R00414; MetaNetX MNXR105025

8. UDP-N-Acetylglucosamine Diphosphorylase (UAGDP), EC 2.7.7.23
   N-Acetyl-D-glucosamine 1-phosphate + proton + UTP → Diphosphate + UDP-N-acetyl-alpha-D-glucosamine(2-)  (cytosol)
   Genes: (unknown gene and ERR2230155.contigs.RAST.CDS.3258) or ERR2230155.contigs.RAST.CDS.2560
   MetaNetX MNXR105033

9. UDP-N-acetylglucosamine 2-epimerase (UAG2E), EC 5.1.3.14
   UDP-N-acetyl-alpha-D-glucosamine(2-) ⇌ UDP-N-acetyl-D-mannosamine  (cytosol)
   Genes: ERR2230155.contigs.RAST.CDS.415
   MetaNetX MNXR55976

10. beta-1,4-N-acetylmannosaminyltransferase (UACMAMAT), EC 2.4.1.187
   UDP-N-acetyl-D-mannosamine + Undecaprenyl diphospho N-acetyl-glucosamine ⇌ N-Acetyl-beta-D-mannosaminyl-1,4-N-acetyl-D- glucosaminyldiphosphoundecaprenol + proton + UDP  (cytosol)
   Genes: ERR2230155.contigs.RAST.CDS.2599
   MetaNetX MNXR71097

11. UDP-N-Acetylglucosamine 4-Epimerase (UAG4E), EC 5.1.3.7
   UDP-N-acetyl-alpha-D-glucosamine(2-) ⇌ UDP-N-acetyl-D-galactosamine(2-)  (cytosol)
   Genes: ERR2230155.contigs.RAST.CDS.2060 or ERR2230155.contigs.RAST.CDS.398
   MetaNetX MNXR55978

12. UDP-N-acetylglucosamine 1-carboxyvinyltransferase (EC 2.5.1.7) (UAGCVT_r)
   Phosphoenolpyruvate + UDP-N-acetyl-alpha-D-glucosamine(2-) ⇌ hydrogenphosphate + UDP-N-acetyl-3-O-(1-carboxyvinyl)-D-glucosamine  (cytosol)
   Genes: ERR2230155.contigs.RAST.CDS.1639
   MetaNetX MNXR55980

13. UDPgalactopyranose mutase (UDPGALM), EC 5.4.99.9
   UDP-D-galactose(2-) → UDP-D-galacto-1,4-furanose  (cytosol)
   Genes: ERR2230155.contigs.RAST.CDS.373 or ERR2230155.contigs.RAST.CDS.1834 or ERR2230155.contigs.RAST.CDS.2310
   MetaNetX MNXR55999